EMBL GEMs Methylacidiphilum fumariolicum SolV: Methylglyoxal Metabolism
Organism: Methylacidiphilum fumariolicum SolV
4 reactions and 4 genes.
The model file names no subsystems; reactions are grouped by the subsystem or pathway that their identifiers have in BiGG, VMH, KEGG or MetaCyc, so a group may be only a fragment of its pathway.

- Dihydroxyacetone phosphate => Methylglyoxal + Phosphate in the cytosol. Methylglyoxal synthase (EC 4.2.3.3), encoded by WP_009061297.1 (can also be spontaneous).
- H+ + Methylglyoxal + NADPH => L-Lactaldehyde + NADP+ in the cytosol. L-Lactaldehyde:NADP+ 1-oxidoreductase (EC 1.2.1.49), no gene assigned.
- Reduced glutathione + Methylglyoxal => (R)-S-Lactoylglutathione in the cytosol. Lactoylglutathione lyase (EC 4.4.1.5), encoded by WP_009059670.1 or WP_009061158.1.
- H2O + (R)-S-Lactoylglutathione => Reduced glutathione + H+ + D-Lactate in the cytosol. Hydroxyacylglutathione hydrolase (EC 3.1.2.6), encoded by WP_009060705.1.